# RNA biosynthesis > RNA polymerase II-dependent transcription > transcription co-activation > MEDIATOR complex > head module > component MED30

Organism: Manihot esculenta
Source: MapMan bin assignment (MapMan store resource 540)

Genes assigned to this bin (1):
- LOC110631091 (mediator of RNA polymerase II transcription subunit 30)

Identifier: 15.3.4.4.1.10
Parent bin: RNA biosynthesis > RNA polymerase II-dependent transcription > transcription co-activation > MEDIATOR complex > head module
